MapMan bin: RNA processing > organelle machinery > pre-mRNA splicing > mitochondrial RNA splicing > group-II intron splicing > splicing factor (mCSF)
Species: Eragrostis curvula
Database: MapMan bin assignment (PLAZA 5.0)
Identifier: 16.11.4.2.1.8
Parent bin: RNA processing > organelle machinery > pre-mRNA splicing > mitochondrial RNA splicing > group-II intron splicing

Genes assigned to this bin (3):
- EJB05_09436
- EJB05_09441
- EJB05_09561
